Glycerophospholipid metabolism in Lactiplantibacillus mudanjiangensis

Class: Membrane lipid metabolism. Proteins placed by automatic annotation (unreviewed entries).

Member: glycerol-3-phosphate dehydrogenase [NAD(P)(+)] (EC 1.1.1.94); glycerol-3-phosphate dehydrogenase (NAD(+)) (EC 1.1.1.8). Genes: gpsA (MUDAN_MDHGFNIF_00543, A0A660E1D0)
  sn-glycerol 3-phosphate + NAD(+) = dihydroxyacetone phosphate + NADH + H(+) [RHEA:11092]
  sn-glycerol 3-phosphate + NADP(+) = dihydroxyacetone phosphate + NADPH + H(+) [RHEA:11096]
